A KEGG organism pathway
Organism: Halorussus limi (Prokaryotes > Archaea > Methanobacteriota > Halorussus)
Projected from a reference pathway through KEGG orthologs, so not all of it need apply to this organism.

Reactions:
  3-Oxo-OPC8-CoA => OPC6-CoA. OPC6-CoA + Acetyl-CoA <=> CoA + 3-Oxo-OPC8-CoA (R07891, EC 2.3.1.16). Catalysed by acetyl-CoA acyltransferase: M0R89_04850.
  3-Oxo-OPC6-CoA => OPC4-CoA. OPC4-CoA + Acetyl-CoA <=> CoA + 3-Oxo-OPC6-CoA (R07895, EC 2.3.1.16). Catalysed by acetyl-CoA acyltransferase: M0R89_04850.
  3-Oxo-OPC4-CoA => (+)-7-Isojasmonic acid CoA. (+)-7-Isojasmonic acid CoA + Acetyl-CoA <=> CoA + 3-Oxo-OPC4-CoA (R07899, EC 2.3.1.16). Catalysed by acetyl-CoA acyltransferase: M0R89_04850.

This pathway is alpha-Linolenic acid metabolism - Halorussus limi.
KEGG pathway halx00592
Class: Metabolism > Lipid metabolism
